Protein lipoylation via endogenous pathway in Methylocystis parvus

Class: Protein modification. Proteins placed by automatic annotation (unreviewed entries).

Sub-pathway: protein N(6)-(lipoyl)lysine from octanoyl-[acyl-carrier-protein]
Step 1 of 2: lipoyl(octanoyl) transferase (EC 2.3.1.181). Genes: lipB (F7D14_00720, A0A6B8M300)
  octanoyl-[ACP] + L-lysyl-[protein] = N(6)-octanoyl-L-lysyl-[protein] + holo-[ACP] + H(+) [RHEA:17665]
Step 2 of 2: lipoyl synthase (EC 2.8.1.8). Genes: lipA (F7D14_15690, A0A6B8MBU4)
  [[Fe-S] cluster scaffold protein carrying a second [4Fe-4S](2+) cluster] + N(6)-octanoyl-L-lysyl-[protein] + 2 oxidized [2Fe-2S]-[ferredoxin] + 2 S-adenosyl-L-methionine + 4 H(+) = [[Fe-S] cluster scaffold protein] + N(6)-[(R)-dihydrolipoyl]-L-lysyl-[protein] + 4 Fe(3+) + 2 hydrogen sulfide + 2 5'-deoxyadenosine + 2 L-methionine + 2 reduced [2Fe-2S]-[ferredoxin] [RHEA:16585]
